Organism: Caenorhabditis elegans

Inferred computationally, by protein orthology, from the curated human pathway; names of forms and residue numbers follow that pathway's proteins.

Steps, following the curated links (steps without a link are placed after those that make their inputs):

1. Frataxin binds iron
Reaction: FXN:ISD11:NFS1:ISCU + 4 Fe2+ → 2 Iron:FXN:NFS1:ISD11:ISCU
Compartment: mitochondrial matrix
Enzyme or catalyst: FXN:ISD11:NFS1:ISCU, ferrous iron binding (active unit: frh-1)
Where:
  FXN:ISD11:NFS1:ISCU = complex of 2 A0A2R8F5A8, 2 nfs-1 {N6-pyridoxal phosphate-L-lysine at 258}, 2 iscu-1, 2 frh-1
  2 Iron:FXN:NFS1:ISD11:ISCU = complex of 2 A0A2R8F5A8, 2 nfs-1 {N6-pyridoxal phosphate-L-lysine at 258}, 2 iscu-1, 2 2 Iron:FXN
  2 Iron:FXN = complex of frh-1, 2 Fe2+
References, PMID: 12785837, 20522547, 11823441, 15509595, 20873749, 21298097, 18425540, 21776984
Followed by: step 2

2. FXN:NFS1:ISD11:ISCU assembles 2Fe-2S iron-sulfur cluster
Reaction: 4 L-Cys + 2 Iron:FXN:NFS1:ISD11:ISCU + 4 FDX2 (reduced) → FXN:NFS1:ISD11:ISCU:2Fe-2S Cluster + 4 FDX2 (oxidized) + 4 L-Ala
Compartment: mitochondrial matrix
Enzyme or catalyst: 2 Iron:FXN:NFS1:ISD11:ISCU, cysteine desulfurase activity (active unit: nfs-1 {N6-pyridoxal phosphate-L-lysine at 258}) (EC 2.8.1.7)
Positive regulators: FDX2 (reduced)
Where:
  L-Cys = L-cysteine zwitterion
  FDX2 (reduced) = complex of (2Fe-2S)(1+), fdx-2
  (2Fe-2S)(1+) = di-mu-sulfido-diiron(1+)
  FXN:NFS1:ISD11:ISCU:2Fe-2S Cluster = complex of 2 A0A2R8F5A8, 2 nfs-1 {N6-pyridoxal phosphate-L-lysine at 258}, 2 iscu-1, 2 frh-1, 2 2Fe-2S cluster
  2Fe-2S cluster = di-mu-sulfido-diiron(0)
  FDX2 (oxidized) = complex of fdx-2, (2Fe-2S)2+
  (2Fe-2S)2+ = di-mu-sulfido-diiron(2+)
  L-Ala = L-alanine zwitterion
References, PMID: 19454487, 26016389, 28001042, 22077971, 21944046, 12970193, 18339629, 12886008, 22306468, 15952888, 18319250, 22511353, 10639125, 12785837, 26016518, 22352884, 20873749, 17331979, 16847322, 12947415, 22101253
Follows, from another pathway: FDXR transfers electrons to FDX1,2 (FDX1L)

3. Formation of 4Fe-4S cluster on ISCA1:ISCA2
Reaction: 2 GLRX5:2Fe-2S + ISCA1:ISCA2 → ISCA1:ISCA2:4Fe-4S + 2 glrx-5
Compartment: mitochondrial matrix
Enzyme or catalyst: ISCA1:ISCA2, iron-sulfur transferase activity
Positive regulators: dnj-15
Where:
  GLRX5:2Fe-2S = complex of 2Fe-2S cluster, glrx-5
  ISCA1:ISCA2 = complex of ISCA2 (Y54G11A.9), ISCA1 (Y39B6A.3)
  ISCA1:ISCA2:4Fe-4S = complex of 4Fe-4S cluster, ISCA1:ISCA2
  4Fe-4S cluster = tetra-mu3-sulfido-tetrairon
References, PMID: 20668094, 27989128, 25347204, 24733926, 21987576, 22323289

Genes (sub-pathways included) (10): A0A2R8F5A8, Y39B6A.3, Y54G11A.9, Y62E10A.6, dnj-15, fdx-2, frh-1, glrx-5, iscu-1, nfs-1

Pathway: Mitochondrial iron-sulfur cluster biogenesis
Reactome R-CEL-1362409; GO: iron-sulfur cluster assembly (GO:0016226)

Parent pathway: Metabolism
Sub-pathways:
- Electron transport from NADPH to Ferredoxin

References, PMID: 20522547, 20060739, 22382365, 19021507, 23906713, 20873749, 19675643, 22609301